# Ubiquitin mediated proteolysis - Mus pahari (shrew mouse)
KEGG pathway mpah04120
Organism: Mus pahari (shrew mouse) (Eukaryotes > Animals > Mammals > Rodents)
Genes are placed on KEGG's reference pathway by orthology. The organism may not use every step.
Class: Genetic Information Processing > Folding, sorting and degradation

Protein ubiquitination plays an important role in eukaryotic cellular processes. It mainly functions as a signal for 26S proteasome dependent protein degradation. The addition of ubiquitin to proteins being degraded is performed by a reaction cascade consisting of three enzymes, named E1 (ubiquitin activating enzyme), E2 (ubiquitin conjugating enzyme), and E3 (ubiquitin ligase). Each E3 has specificity to its substrate, or proteins to be targeted by ubiquitination. Many E3s are discovered in eukaryotes and they are classified into four types: HECT type, U-box type, single RING-finger type, and multi-subunit RING-finger type. Multi-subunit RING-finger E3s are exemplified by cullin-Rbx E3s and APC/C. They consist of a RING-finger-containing subunit (RBX1 or RBX2) that functions to bind E2s, a scaffold-like cullin molecule, adaptor proteins, and a target recognizing subunit that binds substrates.

Genes
Fbxw8 (110312823): F-box/WD repeat-containing protein 8 isoform X1 [K10264]
Ube3b (110312851): ubiquitin-protein ligase E3B [K10588; EC 2.3.2.26]
Uba2 (110313033): SUMO-activating enzyme subunit 2 isoform X1 [K10685; EC 6.2.1.45]
Anapc7 (110313144): anaphase-promoting complex subunit 7 [K03354]
Mid1 (110313293): E3 ubiquitin-protein ligase Midline-1 isoform X1 [K08285; EC 2.3.2.27]
Klhl13 (110313410): kelch-like protein 13 isoform X1 [K10447]
Cul4b (110313493): cullin-4B [K10609]
Ube2a (110313504): ubiquitin-conjugating enzyme E2 [K10573; EC 2.3.2.23]
Xiap (110313538): E3 ubiquitin-protein ligase XIAP isoform X1 [K04725; EC 2.3.2.27]
110313641: ubiquitin-conjugating enzyme E2 D2-like [K06689; EC 2.3.2.23]
110313835: E3 ubiquitin-protein ligase SIAH1B [K04506; EC 2.3.2.27]
110314009: ubiquitin-conjugating enzyme E2 D4-like [K06689; EC 2.3.2.23]
110314013: ubiquitin-conjugating enzyme E2 Q2-like isoform X1 [K10582; EC 2.3.2.23]
Uba1 (110314052): ubiquitin-like modifier-activating enzyme 1 isoform X1 [K03178; EC 6.2.1.45]
Huwe1 (110314055): E3 ubiquitin-protein ligase HUWE1 [K10592; EC 2.3.2.26]
Uba3 (110314225): NEDD8-activating enzyme E1 catalytic subunit isoform X1 [K10686; EC 6.2.1.64]
Herc3 (110315905): probable E3 ubiquitin-protein ligase HERC3 isoform X1 [K10614; EC 2.3.2.26]
Ube3c (110316017): ubiquitin-protein ligase E3C [K10589; EC 2.3.2.26]
Cul1 (110316251): cullin-1 [K03347]
Ube2h (110316397): ubiquitin-conjugating enzyme E2 H isoform X1 [K10576; EC 2.3.2.23]
Anapc15 (110316534): anaphase-promoting complex subunit 15 isoform X1 [K25228]
110316544: ubiquitin-conjugating enzyme E2 D1-like [K06689; EC 2.3.2.23]
Vhl (110316548): von Hippel-Lindau disease tumor suppressor [K03871]
Prpf19 (110317087): pre-mRNA-processing factor 19 isoform X1 [K10599; EC 2.3.2.27]
Itch (110317579): E3 ubiquitin-protein ligase Itchy homolog [K05632; EC 2.3.2.26]
Ube2e3 (110317654): LOW QUALITY PROTEIN: ubiquitin-conjugating enzyme E2 E3 [K20217; EC 2.3.2.23]
Anapc1 (110318008): anaphase-promoting complex subunit 1 [K03348]
Traf6 (110318382): TNF receptor-associated factor 6 [K03175; EC 2.3.2.27]
110318389: ubiquitin-40S ribosomal protein S27a [K02977]
110318409: elongin-C-like isoform X1 [K03872]
Anapc2 (110318457): anaphase-promoting complex subunit 2 [K03349]
110318483: ubiquitin-40S ribosomal protein S27a [K02977]
Ubox5 (110318832): RING finger protein 37 [K10600; EC 2.3.2.27]
Ube2c (110318837): ubiquitin-conjugating enzyme E2 [K06688; EC 2.3.2.23]
Ube2l6 (110318922): ubiquitin/ISG15-conjugating enzyme E2 L6 [K04553; EC 2.3.2.23]
Birc7 (110319542): baculoviral IAP repeat-containing protein 7 [K16061]
Ddb2 (110319597): DNA damage-binding protein 2 isoform X1 [K10140]
Ube2d3 (110319790): LOW QUALITY PROTEIN: ubiquitin-conjugating enzyme E2 D3 [K06689; EC 2.3.2.23]
Pias3 (110319879): E3 SUMO-protein ligase PIAS3 isoform X1 [K16064; EC 2.3.2.-]
Fbxw7 (110319986): F-box/WD repeat-containing protein 7 isoform X1 [K10260]
Ube2q1 (110320057): ubiquitin-conjugating enzyme E2 Q1 isoform X1 [K10582; EC 2.3.2.23]
Cul3 (110321212): cullin-3 isoform X1 [K03869]
Syvn1 (110321321): E3 ubiquitin-protein ligase synoviolin [K10601; EC 2.3.2.27]
110321569: elongin-C [K03872]
Ube2f (110321719): NEDD8-conjugating enzyme UBE2F [K10687; EC 2.3.2.34]
110321877: baculoviral IAP repeat-containing protein 2 [K16060]
Cop1 (110322641): E3 ubiquitin-protein ligase RFWD2 isoform X1 [K10143; EC 2.3.2.27]
Trip12 (110322670): E3 ubiquitin-protein ligase TRIP12 isoform X1 [K10590; EC 2.3.2.26]
Cdc20 (110322771): cell division cycle protein 20 homolog [K03363]
Ube4b (110322777): ubiquitin conjugation factor E4 [K10597; EC 2.3.2.27]
110322831: ubiquitin-60S ribosomal protein L40-like isoform X1 [K02927]
Ube2j2 (110323130): ubiquitin-conjugating enzyme E2 J2 isoform X1 [K04554; EC 2.3.2.23]
110323225: ubiquitin-like isoform X1 [K02927]
Klhl9 (110323396): kelch-like protein 9 [K10447]
Cdc26 (110323594): anaphase-promoting complex subunit CDC26 [K03359]
Fbxo2 (110323621): F-box only protein 2 [K10099]
Ube2u (110323818): ubiquitin-conjugating enzyme E2 U [K10584; EC 2.3.2.23]
Trim32 (110323957): E3 ubiquitin-protein ligase TRIM32 [K10607; EC 2.3.2.27]
110324792: NEDD8-conjugating enzyme UBE2F-like [K10687; EC 2.3.2.34]
Det1 (110324933): DET1 homolog [K10571]
110325408: ubiquitin-conjugating enzyme E2 E2 [K20217; EC 2.3.2.23]
Ube2e1 (110325492): ubiquitin-conjugating enzyme E2 E1 isoform X1 [K20217; EC 2.3.2.23]
Rhobtb2 (110325494): rho-related BTB domain-containing protein 2 [K07868]
110325900: ubiquitin-conjugating enzyme E2 C-like isoform X1 [K06688; EC 2.3.2.23]
Fzr1 (110326218): fizzy-related protein homolog isoform X1 [K03364]
Aire (110326244): autoimmune regulator isoform X1 [K10603]
Herc4 (110326261): probable E3 ubiquitin-protein ligase HERC4 isoform X1 [K10615; EC 2.3.2.26]
Rhobtb1 (110326282): rho-related BTB domain-containing protein 1 isoform X1 [K07868]
Cdc34 (110326312): ubiquitin-conjugating enzyme E2 R1 [K02207; EC 2.3.2.23]
Pias4 (110326368): E3 SUMO-protein ligase PIAS4 [K16065; EC 2.3.2.27]
Ube3a (110326369): ubiquitin-protein ligase E3A isoform X1 [K10587; EC 2.3.2.26]
Ube2n (110326372): ubiquitin-conjugating enzyme E2 N [K10580; EC 2.3.2.23]
Anapc16 (110326413): anaphase-promoting complex subunit 16 isoform X1 [K25229]
Mdm2 (110326473): E3 ubiquitin-protein ligase Mdm2 isoform X1 [K06643; EC 2.3.2.27]
Ube2g2 (110326535): ubiquitin-conjugating enzyme E2 G2 [K04555; EC 2.3.2.23]
Ube2d1 (110326564): ubiquitin-conjugating enzyme E2 D1 [K06689; EC 2.3.2.23]
Nedd4 (110327300): LOW QUALITY PROTEIN: E3 ubiquitin-protein ligase NEDD4 [K10591; EC 2.3.2.26]
Pias1 (110327437): E3 SUMO-protein ligase PIAS1 [K04706; EC 2.3.2.-]
Cul5 (110327453): cullin-5 isoform X1 [K10612]
Anapc13 (110327467): anaphase-promoting complex subunit 13 [K12456]
110327576: baculoviral IAP repeat-containing protein 2-like [K16060]
Cbl (110327640): E3 ubiquitin-protein ligase CBL isoform X1 [K04707; EC 2.3.2.27]
Ube2q2 (110327720): ubiquitin-conjugating enzyme E2 Q2 isoform X1 [K10582; EC 2.3.2.23]
Keap1 (110327787): kelch-like ECH-associated protein 1 [K10456]
Ube4a (110327792): ubiquitin conjugation factor E4 [K10596; EC 2.3.2.27]
Pml (110327943): protein PML [K10054; EC 2.3.2.-]
110328081: baculoviral IAP repeat-containing protein 3 [K16060]
110328103: ubiquitin-conjugating enzyme E2 N-like [K10580; EC 2.3.2.23]
110328299: ubiquitin-60S ribosomal protein L40-like isoform X1 [K02927]
Rnf7 (110328308): RING-box protein 2 isoform X1 [K10611]
Herc1 (110328374): LOW QUALITY PROTEIN: probable E3 ubiquitin-protein ligase HERC1 [K10594; EC 2.3.2.26]
Uba7 (110328537): ubiquitin-like modifier-activating enzyme 7 [K10698; EC 6.2.1.45]
110328573: NEDD8-conjugating enzyme UBE2F-like [K10687; EC 2.3.2.34]
Skp2 (110328844): S-phase kinase-associated protein 2 isoform X1 [K03875]
Ube2ql1 (110328943): ubiquitin-conjugating enzyme E2Q-like protein 1 [K10582; EC 2.3.2.23]
Map3k1 (110328949): mitogen-activated protein kinase kinase kinase 1 [K04416; EC 2.7.11.25]
Ercc8 (110329012): DNA excision repair protein ERCC-8 [K10570]
Fbxo4 (110329053): F-box only protein 4 [K10291]
Mgrn1 (110329314): E3 ubiquitin-protein ligase MGRN1 isoform X1 [K10604; EC 2.3.2.27]
Ppil2 (110329402): peptidyl-prolyl cis-trans isomerase-like 2 isoform X1 [K10598; EC 5.2.1.8]
Ube2l3 (110329647): ubiquitin-conjugating enzyme E2 L3 [K04552; EC 2.3.2.23]
Socs1 (110329809): suppressor of cytokine signaling 1 [K04694]
Cblb (110330092): E3 ubiquitin-protein ligase CBL-B isoform X1 [K22517; EC 2.3.2.27]
Fancl (110330213): E3 ubiquitin-protein ligase FANCL isoform X1 [K10606; EC 2.3.2.27]
Ube2d4 (110330224): LOW QUALITY PROTEIN: ubiquitin-conjugating enzyme E2 D4 [K06689; EC 2.3.2.23]
Uba6 (110330267): ubiquitin-like modifier-activating enzyme 6 isoform X1 [K10699; EC 6.2.1.45]
Ube2k (110330429): ubiquitin-conjugating enzyme E2 K isoform X1 [K04649; EC 2.3.2.23]
Rchy1 (110330495): RING finger and CHY zinc finger domain-containing protein 1 [K10144; EC 2.3.2.27]
Rps27a (110330576): ubiquitin-40S ribosomal protein S27a [K02977]
110330589: ubiquitin-conjugating enzyme E2 D2B [K06689; EC 2.3.2.23]
Anapc4 (110331043): anaphase-promoting complex subunit 4 isoform X1 [K03351]
Fbxw11 (110331061): F-box/WD repeat-containing protein 11 isoform X1 [K03362]
Brca1 (110331180): breast cancer type 1 susceptibility protein isoform X1 [K10605; EC 2.3.2.27]
Smurf2 (110331264): E3 ubiquitin-protein ligase SMURF2 [K04678; EC 2.3.2.26]
Cdc27 (110331459): cell division cycle protein 27 homolog isoform X1 [K03350]
Trim37 (110331513): E3 ubiquitin-protein ligase TRIM37 isoform X1 [K10608; EC 2.3.2.27]
110331531: ubiquitin-60S ribosomal protein L40-like isoform X1 [K02927]
110331651: ubiquitin-60S ribosomal protein L40-like isoform X1 [K02927]
Ube2g1 (110331669): ubiquitin-conjugating enzyme E2 G1 [K10575; EC 2.3.2.23]
Skp1 (110331774): S-phase kinase-associated protein 1 [K03094]
Ddb1 (110332039): DNA damage-binding protein 1 [K10610]
Ube2o (110332081): (E3-independent) E2 ubiquitin-conjugating enzyme [K10581; EC 2.3.2.24]
Ube2b (110332089): ubiquitin-conjugating enzyme E2 [K10574; EC 2.3.2.23]
Ube2z (110332093): ubiquitin-conjugating enzyme E2 Z [K10585; EC 2.3.2.23]
Socs3 (110332146): suppressor of cytokine signaling 3 [K04696]
Anapc11 (110332424): anaphase-promoting complex subunit 11 [K03358]
Ube2d2 (110332894): ubiquitin-conjugating enzyme E2 D2 [K06689; EC 2.3.2.23]
Pias2 (110332895): E3 SUMO-protein ligase PIAS2 isoform X1 [K16063; EC 2.3.2.-]
Nedd4l (110333139): E3 ubiquitin-protein ligase NEDD4-like isoform X1 [K13305; EC 2.3.2.26]
Cdc23 (110333212): cell division cycle protein 23 homolog isoform X1 [K03355]
Cul2 (110333450): cullin-2 isoform X1 [K03870]
Nhlrc1 (110334150): E3 ubiquitin-protein ligase NHLRC1 [K10602; EC 2.3.2.27]
Ubr5 (110334876): E3 ubiquitin-protein ligase UBR5 isoform X1 [K10593; EC 2.3.2.26]
Rbx1 (110334961): E3 ubiquitin-protein ligase RBX1 [K03868; EC 2.3.2.32]
Cul7 (110335441): cullin-7 [K10613]
Birc6 (110335497): baculoviral IAP repeat-containing protein 6 [K10586; EC 2.3.2.23]
Cul4a (110336313): cullin-4A [K10609]
Sae1 (110336445): SUMO-activating enzyme subunit 1 isoform X1 [K10684; EC 6.2.1.45]
Ube2m (110336512): NEDD8-conjugating enzyme Ubc12 isoform X1 [K10579; EC 2.3.2.34]
Ube2s (110336635): ubiquitin-conjugating enzyme E2 S [K10583; EC 2.3.2.23]
Uba52 (110336738): ubiquitin-60S ribosomal protein L40 [K02927]
110336759: E3 ubiquitin-protein ligase HERC2 [K10595; EC 2.3.2.26]
Cdc16 (110336947): cell division cycle protein 16 homolog [K03353]
Cblc (110337011): E3 ubiquitin-protein ligase CBL-C [K22518; EC 2.3.2.27]
Siah1 (110337437): E3 ubiquitin-protein ligase SIAH1 [K04506; EC 2.3.2.27]
Anapc10 (110337550): anaphase-promoting complex subunit 10 [K03357]
Wwp2 (110337633): NEDD4-like E3 ubiquitin-protein ligase WWP2 isoform X1 [K05630; EC 2.3.2.26]
Elob (110337935): elongin-B [K03873]
Btrc (110337956): F-box/WD repeat-containing protein 1A isoform X1 [K03362]
Ube2i (110338038): SUMO-conjugating enzyme UBC9 [K10577]
Prkn (110338080): E3 ubiquitin-protein ligase parkin isoform X1 [K04556; EC 2.3.2.31]
Stub1 (110338088): E3 ubiquitin-protein ligase CHIP [K09561; EC 2.3.2.27]
110338331: anaphase-promoting complex subunit 15-like [K25228]
Wwp1 (110338628): NEDD4-like E3 ubiquitin-protein ligase WWP1 [K05633; EC 2.3.2.26]
Ube2r2 (110338682): ubiquitin-conjugating enzyme E2 R2 [K02207; EC 2.3.2.23]
Ube2w (110338770): LOW QUALITY PROTEIN: ubiquitin-conjugating enzyme E2 W [K10688; EC 2.3.2.23, 2.3.2.25]
Ube2j1 (110338773): ubiquitin-conjugating enzyme E2 J1 [K10578; EC 2.3.2.23]
Eloc (110339002): LOW QUALITY PROTEIN: elongin-C [K03872]
Anapc5 (110339048): anaphase-promoting complex subunit 5 isoform X1 [K03352]
Smurf1 (110339179): E3 ubiquitin-protein ligase SMURF1 isoform X1 [K04678; EC 2.3.2.26]

Related pathways
Proteasome
